Other glycan degradation - Paenibacillus sophorae
KEGG pathway psop00511
Organism: Paenibacillus sophorae (Prokaryotes > Bacteria > Bacilli > Paenibacillus)
Genes are placed on KEGG's reference pathway by orthology. The organism may not use every step.
Class: Metabolism > Glycan biosynthesis and metabolism

[Genes]
  KP014_04210: beta-N-acetylhexosaminidase [K12373; EC 3.2.1.52]
